MapMan bin: Protein biosynthesis > ribosome biogenesis > large ribosomal subunit (LSU) > LSU proteome > component RPL9
Species: Phyllostachys edulis
Database: MapMan bin assignment (PLAZA 5.0)
Identifier: 17.1.2.1.8
Parent bin: Protein biosynthesis > ribosome biogenesis > large ribosomal subunit (LSU) > LSU proteome

Genes assigned to this bin (7):
- PH02Gene31332
- PH02Gene35771
- PH02Gene37631
- PH02Gene41142
- PH02Gene41186
- PH02Gene46827
- PH02Gene47980
